DUMP biosynthesis in Sphingomonas jinjuensis

Class: Pyrimidine metabolism. Proteins placed by automatic annotation (unreviewed entries).

Sub-pathway: dUMP from dCTP (dUTP route)
Step 1 of 2: dCTP deaminase (EC 3.5.4.13). Genes: dcd (GGQ80_002199, A0A840F9D3)
  dCTP + H2O + H(+) = dUTP + NH4(+) [RHEA:22680]
Step 2 of 2: dUTP diphosphatase (EC 3.6.1.23). Genes: dut (GGQ80_003042, A0A840FPB9)
  dUTP + H2O = dUMP + diphosphate + H(+) [RHEA:10248]
